L-serine biosynthesis in Streptomyces nitrosporeus

Class: Amino-acid biosynthesis. Proteins placed by automatic annotation (unreviewed entries).

Sub-pathway: L-serine from 3-phospho-D-glycerate
Step 1 of 3: phosphoglycerate dehydrogenase (EC 1.1.1.95); 2-oxoglutarate reductase (EC 1.1.1.399). Genes: CP967_09335 (A0A5J6FB03)
  (2R)-3-phosphoglycerate + NAD(+) = 3-phosphooxypyruvate + NADH + H(+) [RHEA:12641]
  (R)-2-hydroxyglutarate + NAD(+) = 2-oxoglutarate + NADH + H(+) [RHEA:49612]
Step 2 of 3: phosphoserine transaminase (EC 2.6.1.52). Genes: serC (CP967_14385, A0A5J6F9M2)
  O-phospho-L-serine + 2-oxoglutarate = 3-phosphooxypyruvate + L-glutamate [RHEA:14329]
  4-(phosphooxy)-L-threonine + 2-oxoglutarate = (R)-3-hydroxy-2-oxo-4-phosphooxybutanoate + L-glutamate [RHEA:16573]
Step 3 of 3: phosphoserine phosphatase (EC 3.1.3.3). Genes: serB (CP967_27290, A0A5J6FH79)
  O-phospho-D-serine + H2O = D-serine + phosphate [RHEA:24873]
  O-phospho-L-serine + H2O = L-serine + phosphate [RHEA:21208]
